A KEGG organism pathway
Organism: Clostridium innocuum (Prokaryotes > Bacteria > Clostridia > Clostridium)
The steps and any description are KEGG's general ones. This genome's genes are matched to them by orthology.

[Reactions]
* Propanoyl-CoA <=> Propenoyl-CoA. Electron-transferring flavoprotein + Propanoyl-CoA <=> Reduced electron-transferring flavoprotein + Propenoyl-CoA (R04432, EC 1.3.8.1). Catalysed by butyryl-CoA dehydrogenase: G4D55_11855.
* 3-Ureidopropionate <=> beta-Alanine. 3-Ureidopropionate + H2O <=> beta-Alanine + CO2 + Ammonia (R00905, EC 3.5.1.6). Catalysed by beta-ureidopropionase / N-carbamoyl-L-amino-acid hydrolase: G4D55_17985.
* 3-Aminopropanal => beta-Alanine. 3-Aminopropanal + NAD+ + H2O <=> beta-Alanine + NADH + H+ (R00904, EC 1.2.1.3). Catalysed by aldehyde dehydrogenase (NAD+): G4D55_07445.
* 4-Aminobutyraldehyde => 4-Aminobutanoate. 4-Aminobutyraldehyde + NAD+ + H2O <=> 4-Aminobutanoate + NADH + H+ (R02549, EC 1.2.1.3). Catalysed by aldehyde dehydrogenase (NAD+): G4D55_07445.

Name of this pathway: beta-Alanine metabolism - Clostridium innocuum
KEGG pathway ciu00410
Class: Metabolism > Metabolism of other amino acids
